A KEGG organism pathway
Organism: Serinus canaria (common canary) (Eukaryotes > Animals > Birds > Passeriformes)
Derived from the reference map by orthology, which does not show that the pathway is active here.

## Genes
  POLE (103818206): DNA polymerase epsilon subunit 1 [K02324; EC 2.7.7.7]
  POLE2 (103826822): DNA polymerase epsilon subunit 2 [K02325; EC 2.7.7.7]
  POLE3 (103819075): DNA polymerase epsilon subunit 3 [K02326; EC 2.7.7.7]
  POLD2 (103822709): DNA polymerase delta subunit 2 [K02328]
  POLB (103822677): DNA polymerase beta [K02330; EC 2.7.7.7, 4.2.99.-]
  POLG (103816070): DNA polymerase gamma 1 [K02332; EC 2.7.7.7]
  POLG2 (103819780): DNA polymerase gamma 2 [K02333]
  POLD3 (103818435): DNA polymerase delta subunit 3 [K03504]
  POLD4 (115485470): DNA polymerase delta subunit 4 [K03505]
  POLE4 (108963061): DNA polymerase epsilon subunit 4 [K03506; EC 2.7.7.7]
  POLL (103813870): DNA polymerase lambda [K03512; EC 2.7.7.7, 4.2.99.-]
  MUTYH (103815172): A/G-specific adenine glycosylase [K03575; EC 3.2.2.31]
  UNG (103818297): uracil-DNA glycosylase [K03648; EC 3.2.2.27]
  MPG (103817745): DNA-3-methyladenine glycosylase [K03652; EC 3.2.2.21]
  OGG1 (103817179): N-glycosylase/DNA lyase [K03660; EC 3.2.2.-, 4.2.99.18]
  FEN1 (103822154): flap endonuclease 1 [K04799; EC 3.1.-.-]
  PCNA (103822675): LOW QUALITY PROTEIN: proliferating cell nuclear antigen [K04802]
  PARG (103814034): poly(ADP-ribose) glycohydrolase [K07759; EC 3.2.1.143]
  NEIL1 (103823209): endonuclease VIII-like 1 [K10567; EC 3.2.2.-, 4.2.99.18]
  NEIL2 (103823310): endonuclease VIII-like 2 [K10568; EC 3.2.2.-, 4.2.99.18]
  NEIL3 (103825788): endonuclease VIII-like 3 [K10569; EC 3.2.2.-, 4.2.99.18]
  RFC1 (103824798): replication factor C subunit 1 [K10754]
  RFC4 (103815325): replication factor C subunit 4 [K10755]
  RFC2 (103820053): replication factor C subunit 2 [K10755]
  RFC5 (103825187): LOW QUALITY PROTEIN: replication factor C subunit 5 [K10756]
  RFC3 (103827359): replication factor C subunit 3 [K10756]
  APEX1 (103824983): AP endonuclease 1 [K10771; EC 3.1.11.2]
  NTHL1 (103817577): endonuclease III [K10773; EC 3.2.2.-, 4.2.99.18]
  LIG3 (103820085): DNA ligase 3 [K10776; EC 6.5.1.1]
  PARP3 (103824288): LOW QUALITY PROTEIN: protein mono-ADP-ribosyltransferase PARP3 [K10798; EC 2.4.2.-]
  MBD4 (103824154): methyl-CpG-binding domain protein 4 [K10801; EC 3.2.2.-]
  HMGB1 (103827346): high mobility group protein B1 [K10802]
  TDP1 (103826483): tyrosyl-DNA phosphodiesterase 1 [K10862; EC 3.1.4.-]
  APTX (103821836): aprataxin [K10863; EC 3.6.1.70, 3.6.1.71, 3.6.1.72]
  ADPRS (103822593): poly(ADP-ribose) glycohydrolase ARH3 [K11687; EC 3.2.1.143]
  TDG (103813586): thymine-DNA glycosylase [K20813; EC 3.2.2.29]
  PARP1 (103819293): poly [ADP-ribose] polymerase 1 [K24070; EC 2.4.2.30]

Name of this pathway: Base excision repair - Serinus canaria (common canary)
KEGG pathway scan03410
Class: Genetic Information Processing > Replication and repair

Base excision repair (BER) is the predominant DNA damage repair pathway for the processing of small base lesions, derived from oxidation and alkylation damages. BER is normally defined as DNA repair initiated by lesion-specific DNA glycosylases and completed by either of the two sub-pathways: short-patch BER where only one nucleotide is replaced and long-patch BER where 2-13 nucleotides are replaced. Each sub-pathway of BER relies on the formation of protein complexes that assemble at the site of the DNA lesion and facilitate repair in a coordinated fashion. This process of complex formation appears to provide an increase in specificity and efficiency to the BER pathway, thereby facilitating the maintenance of genome integrity by preventing the accumulation of highly toxic repair intermediates.
